# Glycerolipid metabolism - Haliotis rufescens (red abalone)
KEGG pathway hrf00561
Organism: Haliotis rufescens (red abalone) (Eukaryotes > Animals > other Protostomes > Mollusks)
Derived from the reference map by orthology, which does not show that the pathway is active here.
Class: Metabolism > Lipid metabolism

## Triacylglycerol biosynthesis (module M00089, complete in this genome)
(1) sn-Glycerol 3-phosphate => 1-Acyl-sn-glycerol 3-phosphate. sn-Glycerol 3-phosphate + Acyl-CoA <=> 1-Acyl-sn-glycerol 3-phosphate + CoA (R00851, EC 2.3.1.15). Catalysed by glycerol-3-phosphate O-acyltransferase 1/2: 124124161; glycerol-3-phosphate O-acyltransferase 3/4: 124116251.
(2) 1-Acyl-sn-glycerol 3-phosphate => Phosphatidate. Phosphatidate + CoA <=> 1-Acyl-sn-glycerol 3-phosphate + Acyl-CoA (R02241, EC 2.3.1.51). Catalysed by lysophosphatidate acyltransferase: 124115729, 124115731, 124115732; lysocardiolipin and lysophospholipid acyltransferase: 124120132; lysophospholipid acyltransferase 1/2: 124147882, 124147887; lysophosphatidic acid acyltransferase / lysophosphatidylinositol acyltransferase: 124140033; lysophosphatidiate acyltransferase: 124111780.
(3) Phosphatidate => 1,2-Diacyl-sn-glycerol. Phosphatidate + H2O <=> 1,2-Diacyl-sn-glycerol + Orthophosphate (R02239, EC 3.1.3.4). Catalysed by phospholipid phosphatase: 124111996, 124114586, 124117756, 124117778, 124117781, 124118798, 124118801, 124135584; phosphatidate phosphatase LPIN: 124131681; diacylglycerol diphosphate phosphatase / phosphatidate phosphatase: 124147228.
(4) 1,2-Diacyl-sn-glycerol => Triacylglycerol. Triacylglycerol + CoA <=> 1,2-Diacyl-sn-glycerol + Acyl-CoA (R02251, EC 2.3.1.20). Catalysed by diacylglycerol O-acyltransferase 1: 124138908.

## Acylglycerol degradation (module M00098, complete in this genome)
(1) Triacylglycerol => 1,2-Diacyl-sn-glycerol. Triacylglycerol + H2O <=> 1,2-Diacyl-sn-glycerol + Fatty acid (R02250, EC 3.1.1.3). Catalysed by bile salt-stimulated lipase: 124110947; pancreatic triacylglycerol lipase: 124114345, 124119857, 124142231; pancreatic lipase-related protein 1: 124114319, 124114344, 124114350, 124135611, 124149418, 124149421; pancreatic lipase-related protein 2: 124114343.
(2) 1,2-Diacyl-sn-glycerol => 1-Acylglycerol. 1,2-Diacyl-sn-glycerol + H2O <=> 1-Acylglycerol + Fatty acid (R02687, EC 3.1.1.3). Catalysed by bile salt-stimulated lipase: 124110947; pancreatic triacylglycerol lipase: 124114345, 124119857, 124142231; pancreatic lipase-related protein 1: 124114319, 124114344, 124114350, 124135611, 124149418, 124149421; pancreatic lipase-related protein 2: 124114343.
(3) 1-Acylglycerol => Glycerol. 1-Acylglycerol + H2O <=> Glycerol + Fatty acid (R01351, EC 3.1.1.23). Catalysed by acylglycerol lipase: 124135720; abhydrolase domain-containing protein 16A: 124151088.

## Further reactions
* Glycerol => sn-Glycerol 3-phosphate. ATP + Glycerol <=> ADP + sn-Glycerol 3-phosphate (R00847, EC 2.7.1.30). Catalysed by glycerol kinase: 124125307.
* 1-Acylglycerol => 1-Acyl-sn-glycerol 3-phosphate. ATP + 1-Acylglycerol <=> ADP + 1-Acyl-sn-glycerol 3-phosphate (R02757, EC 2.7.1.94). Catalysed by acylglycerol kinase: 124148121.
* 1-Acylglycerol => 1,2-Diacyl-sn-glycerol. Acyl-CoA + 1-Acylglycerol <=> CoA + 1,2-Diacyl-sn-glycerol (R03755, EC 2.3.1.22). Catalysed by 2-acylglycerol O-acyltransferase 2: 124141366; DGAT1/2-independent enzyme synthesizing storage lipids: 124127664.
* 1,2-Diacyl-sn-glycerol => Phosphatidate. ATP + 1,2-Diacyl-sn-glycerol <=> ADP + Phosphatidate (R02240, EC 2.7.1.107). Catalysed by diacylglycerol kinase (ATP): 124115238, 124123712, 124131626, 124139558, 124151005.
* 1-Acylglycerol => 1,2-Diacyl-sn-glycerol. 2,3-Dehydroacyl-CoA + 1-Acylglycerol <=> CoA + 1,2-Diacyl-sn-glycerol (R03756, EC 2.3.1.22). Catalysed by 2-acylglycerol O-acyltransferase 2: 124141366; DGAT1/2-independent enzyme synthesizing storage lipids: 124127664.
* Glycerone => Glycerone phosphate. ATP + Glycerone <=> ADP + Glycerone phosphate (R01011, EC 2.7.1.29). Catalysed by triose/dihydroxyacetone kinase / FAD-AMP lyase (cyclizing): 124145076, 124145088.
* Glycerol <=> D-Glyceraldehyde. Glycerol + NAD+ <=> D-Glyceraldehyde + NADH + H+ (R01036, EC 1.1.1.21). Catalysed by aldehyde reductase: 124138137, 124143409, 124146848, 124147209.
* D-Glyceraldehyde <=> D-Glycerate. D-Glyceraldehyde + NAD+ + H2O <=> D-Glycerate + NADH + H+ (R01752, EC 1.2.1.3). Catalysed by aldehyde dehydrogenase (NAD+): 124122857, 124147017, 124149938; aldehyde dehydrogenase family 9 member A1: 124146729; aldehyde dehydrogenase family 7 member A1: 124113398.
* D-Glycerate => 2-Phospho-D-glycerate. D-Glycerate + ATP <=> 2-Phospho-D-glycerate + ADP (R08572, EC 2.7.1.165). Catalysed by glycerate 2-kinase: 124116078, 124120683.
* Glycerol <=> D-Glyceraldehyde. Glycerol + NADP+ <=> D-Glyceraldehyde + NADPH + H+ (R01041, EC 1.1.1.21). Catalysed by aldehyde reductase: 124138137, 124143409, 124146848, 124147209.

## Modules complete in this genome
* Acylglycerol degradation (M00098)
* Triacylglycerol biosynthesis (M00089)
